# cone-rod dystrophy 5

Organism: Mus musculus
Source: Rat Genome Database disease ontology annotations
Evidence codes: ISO sequence orthology

A cone-rod dystrophy that has material basis in mutation in the PITPNM3 gene in chromosome region 17p13.2-p13.1.

Genes annotated directly (1):
- Pitpnm3 (PITPNM family member 3): ISO from CTD; ISO from OMIM; ISO from ClinVar PMID:25741868

Identifier: DOID:0111010
Synonyms: CORD5; PITPNM3-related condition
Parent terms: is a cone-rod dystrophy
